L-homocysteine biosynthesis

Organism: Saccharomyces cerevisiae S288C
Source: YeastCyc 27.5
This pathway was predicted computationally in this organism.

Identifier: PWY-5344
Pathway class: Other Amino Acid Biosynthesis
Part of: superpathway of sulfur amino acid biosynthesis (Saccharomyces cerevisiae); superpathway of L-cysteine biosynthesis (fungi); L-methionine biosynthesis III
Linked pathways: L-homoserine -> L-homoserine biosynthesis
Evidence: computational

Reaction steps:
1. L-homoserine + acetyl-CoA <=> O-acetyl-L-homoserine + coenzyme A (EC 2.3.1.31; HOMOSERINE-O-ACETYLTRANSFERASE-RXN)
   enzyme: homoserine O-acetyltransferase, encoded by MET2 (YNL277W); inhibited by O-phospho-L-homoserine, penicillamine, S-adenosyl-L-methionine, L-cysteine, O-acetyl-L-serine, O-succinyl-L-homoserine, S-adenosyl-L-homocysteine, L-homocysteine, O-acetyl-L-homoserine; evidence: experimental, PMID 3301801. Note: Homoserine O-acetyltransferase catalyzes the synthesis of O-acetylhomoserine, a prerequisite for the formation of homocysteine. [PMID 9409150, 3301801]  The enzyme showed substrate specificity for L-homoserine. D-Homoserine, L-serine, D-serine, L-threonine, and L-hydroxyproline at 10 mM did not serve as substrates. Succinyl-CoA was not a substrate. No inhibition was found by carbonyl reagents, metal ions, or nucleotides tested. [PMID 3301801]
2. O-acetyl-L-homoserine + hydrogen sulfide <=> H+ + L-homocysteine + acetate (EC 2.5.1.49; ACETYLHOMOSER-CYS-RXN)
   enzyme: O-acetylhomoserine sulfhydrylase, encoded by MET17 (YLR303W); cofactors: pyridoxal 5'-phosphate; inhibited by L-homoserine (competitive), L-penicillamine, phenylhydrazine, L-methionine (competitive), O-succinyl-L-homoserine (competitive), semicarbazide, hydroxylamine; Km O-acetyl-L-homoserine 8700 µM; evidence: experimental, PMID 7765825. Note: This is the last committed step of the sulfate assimilation pathway. O-Acetylhomoserine sulfhydrylase catalyzes the incorporation of sulfide into a carbon chain. The enzyme also has O-acetylserine sulfhydrylase activity. [PMID 9409150, 3309562, 795807, 795806]

Genes (2): MET2, MET17
